# Pacc1
Organism: Mus musculus (translated from human by orthology)
Identifier: Q9D771
Protein name: Proton-activated chloride channel

Regulation collected from pathway and interaction resources:
1. Foxp3 (Forkhead box protein P3) regulates transcription of Pacc1 [HTRIdb; PMID 20554955]
2. Binding partners, no direction known: Tmem147 [HINT, HuRI, IntAct; PMID 33961781, 32296183]